One subsystem of EMBL GEMs Parabacteroides chartae DSM 24967, a genome-scale metabolic model of Parabacteroides chartae DSM 24967: 17 reactions and 11 genes.
The model file names no subsystems; reactions are grouped by the subsystem or pathway that their identifiers have in BiGG, VMH, KEGG or MetaCyc, so a group may be only a fragment of its pathway.

reaction | equation | compartment | EC | gene rule | PMID
Adenosylhomocysteinase | S-Adenosyl-L-homocysteine + H2O ⇌ Adenosine + L-Homocysteine | cytosol | 3.3.1.1 | ahcY | -
Methionine synthase | 5-Methyltetrahydrofolate + L-Homocysteine → H+ + L-Methionine + 5,6,7,8-Tetrahydrofolate | cytosol | 2.1.1.13 | metH | -
Methionine adenosyltransferase | ATP + H2O + L-Methionine → S-Adenosyl-L-methionine + Phosphate + Diphosphate | cytosol | 2.5.1.6 | metK | -
Methionine oxidation (spontaneous) | Hydrogen peroxide + L-Methionine → H2O + L-Methionine Sulfoxide | cytosol | - | none (spontaneous) | -
L-methionine-S-oxide reductase | L-Methionine Sulfoxide + Reduced thioredoxin → H2O + L-Methionine + Oxidized thioredoxin | cytosol | 1.8.4.14 | WP_079683085.1 or B5X57_RS15475 | -
Methionine oxidation 2 (spontaneous) | Hydrogen peroxide + L-Methionine → H2O + L-methionine-R-sulfoxide | cytosol | - | none (spontaneous) | -
L-methionine-R-sulfoxide reductase | L-methionine-R-sulfoxide + Reduced thioredoxin → H2O + L-Methionine + Oxidized thioredoxin | cytosol | 1.8.4.14 | B5X57_RS15475 | -
METS | 5-Methyltetrahydrofolate + L-Homocysteine → L-Methionine + 5,6,7,8-Tetrahydrofolate | cytosol | 2.1.1.13 | metH | -
Homoserine O trans acetylase | Acetyl-CoA + L-Homoserine ⇌ CoA + O Acetyl L homoserine | cytosol | 2.3.1.31 | B5X57_RS07035 or metA | -
O acetylhomoserine  thiol  lyase | Hydrogen sulfide + O Acetyl L homoserine → Acetate + H+ + L-Homocysteine | cytosol | 2.5.1.49 | B5X57_RS07035 or B5X57_RS08115 or B5X57_RS07330 or B5X57_RS07550 | -
Metb1 | L-Cysteine + O Acetyl L homoserine → Acetate + L-Cystathionine + H+ | cytosol | 2.5.1.48 | B5X57_RS07330 | -
Cystathionine g lyase | L-Cystathionine + H2O → 2-Oxobutanoate + L-Cysteine + Ammonium | cytosol | 4.4.1.1 | B5X57_RS07330 | -
O-succinylhomoserine lyase (L-cysteine) | L-Cysteine + O-Succinyl-L-homoserine → L-Cystathionine + H+ + Succinate | cytosol | 2.5.1.48 | B5X57_RS07035 or B5X57_RS07330 | -
Cystathionine b-lyase | L-Cystathionine + H2O → L-Homocysteine + Ammonium + Pyruvate | cytosol | 4.4.1.8 | B5X57_RS07035 or B5X57_RS11070 | -
Homoserine O-succinyltransferase | L-Homoserine + Succinyl-CoA → CoA + O-Succinyl-L-homoserine | cytosol | 2.3.1.46 | metA | -
O-succinylhomoserine lyase (H2S) | Hydrogen sulfide + O-Succinyl-L-homoserine → H+ + L-Homocysteine + Succinate | cytosol | 2.5.1.48 | B5X57_RS07035 or B5X57_RS07330 | -
O succinylhomoserine lyase  elimination   reversible | H2O + O-Succinyl-L-homoserine → 2-Oxobutanoate + H+ + Ammonium + Succinate | cytosol | 4.2.99.9 | B5X57_RS07330 | -

Subsystem: Methionine Metabolism